L-phenylalanine biosynthesis in Chlamydomonas reinhardtii

Class: Amino-acid biosynthesis. Proteins placed by automatic annotation (unreviewed entries).

Sub-pathway: phenylpyruvate from prephenate
Step 1 of 1: prephenate dehydratase (EC 4.2.1.51). Genes: CHLRE_06g261800v5 (A0A2K3DMS7)
  prephenate + H(+) = 3-phenylpyruvate + CO2 + H2O [RHEA:21648]
